Organism: Mus musculus (translated from human by orthology)
Evidence: text mining, prediction, high-throughput screens or automatic expansion of pathway diagrams; not curated as such by hand

Text-mined or predicted regulation:
1. Cebpb (CCAAT/enhancer-binding protein beta) induces transcription of [this gene product] [ExTRI; PMID 15100293, 19592659]
2. Elf1 (ETS-related transcription factor Elf-1) induces transcription of [this gene product] [ExTRI; PMID 16002702]
3. Myb induces transcription of [this gene product] [ExTRI, GEREDB; PMID 20383148]
4. Rara (Retinoic acid receptor alpha) induces transcription of [this gene product] [ExTRI, GEREDB; PMID 16982809]
5. Spi1 (Transcription factor PU.1) induces transcription of [this gene product] [ExTRI; PMID 16002702]
6. Transcription factors without a cited paper, each regulates transcription of [this gene product]: Ctcf, E2f1, E2f4, Ets1, Mitf, Prdm14, Runx1, Stat1 [PAZAR, DoRothEA confidence D]

Target: Cd1d1
Identifier: A0A0R4J090